L-homocysteine biosynthesis in Parachlamydia acanthamoebae UV-7

Class: Amino-acid biosynthesis. Proteins placed by automatic annotation (unreviewed entries).

Sub-pathway: L-homocysteine from S-adenosyl-L-homocysteine
Step 1 of 1: adenosylhomocysteinase (EC 3.13.2.1). Genes: ahcy-a (PUV_12470, F8KZ72)
  S-adenosyl-L-homocysteine + H2O = L-homocysteine + adenosine [RHEA:21708]
